Organism: Chlamydomonas reinhardtii
Source: MapMan bin assignment (MapMan 3, JGI v5.5)

Subgroup 1 (6):
- CHLRE_09g403800v5 (uncharacterized protein)
- CHLRE_11g468450v5 (uncharacterized protein)
- CHLRE_12g484250v5 (uncharacterized protein)
- CHLRE_11g476050v5 (uncharacterized protein)
- CHLRE_14g624950v5 (uncharacterized protein)
- CHLRE_03g145127v5 (uncharacterized protein)

Organisation (1):
CHLRE_13g603700v5

MapMan bin: cell > motility > eukaryotes > axonemal dyneins > inner arm > monomeric species;cell
Parent bin: cell > motility > eukaryotes > axonemal dyneins > inner arm
Child terms with annotated genes: cell > motility > eukaryotes > axonemal dyneins > inner arm > monomeric species;cell > motility (6); cell > motility > eukaryotes > axonemal dyneins > inner arm > monomeric species;cell > organisation (1)
